Acetyl-CoA biosynthesis in Catellatospora chokoriensis

Class: Metabolic intermediate biosynthesis. Proteins placed by automatic annotation (unreviewed entries).

Sub-pathway: acetyl-CoA from acetate
Step 1 of 2: acetate kinase (EC 2.7.2.1). Genes: ackA (Cch02nite_05790, A0A8J3JXY7)
  acetate + ATP = acetyl phosphate + ADP [RHEA:11352]
Step 2 of 2: phosphate acetyltransferase (EC 2.3.1.8). Genes: pta (Cch02nite_05800, A0A8J3JUA5)
  acetyl-CoA + phosphate = acetyl phosphate + CoA [RHEA:19521]
